Organism: Lactiplantibacillus garii. Proteins placed by automatic annotation (unreviewed entries).

Sub-pathway: IMP from 5-formamido-1-(5-phospho-D-ribosyl)imidazole-4-carboxamide
Step 1 of 1: IMP cyclohydrolase (EC 3.5.4.10); phosphoribosylaminoimidazolecarboxamide formyltransferase (EC 2.1.2.3). Genes: purH (D1831_06370, A0A3R8KLT7)
  IMP + H2O = 5-formamido-1-(5-phospho-D-ribosyl)imidazole-4-carboxamide [RHEA:18445]
  (6R)-10-formyltetrahydrofolate + 5-amino-1-(5-phospho-beta-D-ribosyl)imidazole-4-carboxamide = 5-formamido-1-(5-phospho-D-ribosyl)imidazole-4-carboxamide + (6S)-5,6,7,8-tetrahydrofolate [RHEA:22192]

Sub-pathway: N(1)-(5-phospho-D-ribosyl)glycinamide from 5-phospho-alpha-D-ribose 1-diphosphate
Step 1 of 2: amidophosphoribosyltransferase (EC 2.4.2.14). Genes: purF (D1831_06385, A0A3R8L1I6)
  5-phospho-beta-D-ribosylamine + L-glutamate + diphosphate = 5-phospho-alpha-D-ribose 1-diphosphate + L-glutamine + H2O [RHEA:14905]
Step 2 of 2: phosphoribosylamine--glycine ligase (EC 6.3.4.13). Genes: purD (D1831_06365, A0A426D7V8)
  5-phospho-beta-D-ribosylamine + glycine + ATP = N(1)-(5-phospho-beta-D-ribosyl)glycinamide + ADP + phosphate + H(+) [RHEA:17453]

Sub-pathway: N(2)-formyl-N(1)-(5-phospho-D-ribosyl)glycinamide from N(1)-(5-phospho-D-ribosyl)glycinamide (10-formyl THF route)
Step 1 of 1: phosphoribosylglycinamide formyltransferase 1 (EC 2.1.2.2). Genes: purN (D1831_06375, A0A426D7V5)
  N(1)-(5-phospho-beta-D-ribosyl)glycinamide + (6R)-10-formyltetrahydrofolate = N(2)-formyl-N(1)-(5-phospho-beta-D-ribosyl)glycinamide + (6S)-5,6,7,8-tetrahydrofolate + H(+) [RHEA:15053]

Sub-pathway: 5-amino-1-(5-phospho-D-ribosyl)imidazole from N(2)-formyl-N(1)-(5-phospho-D-ribosyl)glycinamide
Step 1 of 2: phosphoribosylformylglycinamidine synthase (EC 6.3.5.3). Genes: purS (D1831_06400, A0A3R8J7D3), purL (D1831_06390, A0A3R8QRL4)
  N(2)-formyl-N(1)-(5-phospho-beta-D-ribosyl)glycinamide + L-glutamine + ATP + H2O = 2-formamido-N(1)-(5-O-phospho-beta-D-ribosyl)acetamidine + L-glutamate + ADP + phosphate + H(+) [RHEA:17129]
Step 1 of 2: phosphoribosylformylglycinamidine synthase (EC 6.3.5.3); glutaminase (EC 3.5.1.2). Genes: purQ (D1831_06395, A0A3R8J7V0)
  N(2)-formyl-N(1)-(5-phospho-beta-D-ribosyl)glycinamide + L-glutamine + ATP + H2O = 2-formamido-N(1)-(5-O-phospho-beta-D-ribosyl)acetamidine + L-glutamate + ADP + phosphate + H(+) [RHEA:17129]
  L-glutamine + H2O = L-glutamate + NH4(+) [RHEA:15889]
Step 2 of 2: phosphoribosylformylglycinamidine cyclo-ligase (EC 6.3.3.1). Genes: purM (D1831_06380, A0A426D7X0)
  2-formamido-N(1)-(5-O-phospho-beta-D-ribosyl)acetamidine + ATP = 5-amino-1-(5-phospho-beta-D-ribosyl)imidazole + ADP + phosphate + H(+) [RHEA:23032]

Sub-pathway: 5-amino-1-(5-phospho-D-ribosyl)imidazole-4-carboxylate from 5-amino-1-(5-phospho-D-ribosyl)imidazole (N5-CAIR route)
Step 1 of 2: 5-(carboxyamino)imidazole ribonucleotide synthase (EC 6.3.4.18). Genes: purK (D1831_06410, A0A3R8KIT8)
  5-amino-1-(5-phospho-beta-D-ribosyl)imidazole + hydrogencarbonate + ATP = 5-carboxyamino-1-(5-phospho-D-ribosyl)imidazole + ADP + phosphate + 2 H(+) [RHEA:19317]
Step 2 of 2: 5-(carboxyamino)imidazole ribonucleotide mutase (EC 5.4.99.18). Genes: purE (D1831_06415, A0A426D7W5)
  5-carboxyamino-1-(5-phospho-D-ribosyl)imidazole + H(+) = 5-amino-1-(5-phospho-D-ribosyl)imidazole-4-carboxylate [RHEA:13193]

Sub-pathway: 5-amino-1-(5-phospho-D-ribosyl)imidazole-4-carboxamide from 5-amino-1-(5-phospho-D-ribosyl)imidazole-4-carboxylate
Step 1 of 2: phosphoribosylaminoimidazolesuccinocarboxamide synthase (EC 6.3.2.6). Genes: purC (D1831_06405, A0A3R8LKC8)
  5-amino-1-(5-phospho-D-ribosyl)imidazole-4-carboxylate + L-aspartate + ATP = (2S)-2-[5-amino-1-(5-phospho-beta-D-ribosyl)imidazole-4-carboxamido]succinate + ADP + phosphate + 2 H(+) [RHEA:22628]
Step 2 of 2: adenylosuccinate lyase (EC 4.3.2.2). Genes: D1831_06565 (A0A426D7R6)
  (2S)-2-[5-amino-1-(5-phospho-beta-D-ribosyl)imidazole-4-carboxamido]succinate = 5-amino-1-(5-phospho-beta-D-ribosyl)imidazole-4-carboxamide + fumarate [RHEA:23920]
  N(6)-(1,2-dicarboxyethyl)-AMP = fumarate + AMP [RHEA:16853]

Pathway: IMP biosynthesis via de novo pathway (purine metabolism) in Lactiplantibacillus garii.
